MapMan bin: External stimuli response > light
Species: Amborella trichopoda
Database: MapMan bin assignment (PLAZA 5.0)
Identifier: 26.1
Parent bin: External stimuli response
Child terms with annotated genes: External stimuli response > light > red/far red light (13); External stimuli response > light > UV-A/blue light (22); External stimuli response > light > UV-B light (3)

External stimuli response > light > red/far red light (13):
- ATR1098G029
- ATR0787G162
- ATR0796G291
- ATR0827G073
- ATR0559G077
- ATR0693G161
- ATR0827G038
- ATR0580G133
- ATR0796G080
- ATR0796G303
- ATR0618G296
- ATR1128G039
- ATR1093G042

External stimuli response > light > UV-A/blue light (22):
- ATR0001G061
- ATR0016G013
- ATR0048G066
- ATR0068G026
- ATR0118G026
- ATR0505G001
- ATR0561G145
- ATR0564G399
- ATR0568G037
- ATR0580G155
- ATR0582G284
- ATR0594G160
- ATR0605G124
- ATR0605G337
- ATR0686G134
- ATR0691G190
- ATR0739G038
- ATR0782G069
- ATR1120G094
- ATR1120G176
- ATR1125G105
- ATR1127G096

External stimuli response > light > UV-B light (3):
ATR0584G009, ATR0796G308, ATR1156G010
